DNA replication in Charadrius vociferus

Class: Genetic information processing. Proteins placed by automatic annotation (unreviewed entries).

Member: ribonucleoside-diphosphate reductase (EC 1.17.4.1). Genes: N301_02013 (A0A0A0ATN6)
  a 2'-deoxyribonucleoside 5'-diphosphate + [thioredoxin]-disulfide + H2O = a ribonucleoside 5'-diphosphate + [thioredoxin]-dithiol [RHEA:23252]
